KCNQ2 and KCNQ3-related epilepsy
Gallus gallus pathway, WikiPathways WP5599
This pathway was inferred from Homo sapiens pathway WP5599.gpml (WP5599_r142318) with a 86.0% conversion rate.
Classified as: disease pathway; neuron; cardiac muscle cell; smooth muscle cell

This pathway incorporates biological processes involved in KCNQ2- and KCNQ3-related epilepsies. The biomolecular interactions and epilepsy phenotypes around KCNQ2 and KCNQ3 are depicted.

Steps of the pathway:
- KCNQ1 -- KCNQ1 (PMID 16382104)
- KCNQ2 -- KCNQ2 (PMID 16382104)
- KCNQ3 -- KCNQ3 (PMID 16382104s)
- KCNQ4 -- KCNQ4 (PMID 16382104)
- KCNQ5 -- KCNQ5 (PMID 16382104)
- BACE1 binds SCN2A (PMID 17576410, 21182789)
- SCN2A -> Nav1.2 (transcription/translation) (PMID 37578743, 11144347)
- Nav1.2 -- Self-limited neonatal-infantile epilepsy (SLNIE)
- GABA stimulates (KCNQ3, KCNQ2) (PMID 35629827)
- SCN4B stimulates SCN2A (inhibited by PRRT2; PMID 24297919, 36441479)
- NEDD4L binds KCNQ3 (PMID 17322297)
- NEDD4L binds KCNQ5 (PMID 17322297)
- KCNQ3 -- Self-limited familial neonatal epilepsy (SLFNE) Self-limited familial infantile epilepsy (SLFIE) Neurodevelopmental disorder with/without seizures (NDD)
- KCNQ3 -> KCNQ3 (transcription/translation) (PMID 20940059, 16382104)
- KCNQ3 binds CALM1 (PMID 12223552)
- CALM1 binds SCN8A (PMID 29606593)
- CALM1 stimulates CAMK2A (PMID 18817731)
- CALM1 -> CALM1 (transcription/translation) (PMID 26969752)
- SCN8A -> SCN8A (transcription/translation) (PMID 24194747, 11144347)
- SCN8A -- Benign familial infantile epilepsy (BFIE)
- CALM1 binds SCN2A (PMID 34575961)
- CALM1 stimulates Ca²⁺ (PMID 11331200)
- CALM1 stimulates Ca²⁺ [endoplasmic reticulum] (PMID 11331200)
- Ca²⁺ stimulates PRKCE (PMID 10228151)
- PRKCE binds SNAP25 (PMID 20053906)
- Ca²⁺ [endoplasmic reticulum] inhibits (KCNQ3, KCNQ2) (PMID 26687932)
- Ca²⁺ [endoplasmic reticulum] stimulates PIP2 (PMID 26687932)
- PIP2 binds ANK3 (PMID 12670425)
- ANK3 binds (KCNQ3, KCNQ2) (PMID 16525039)
- KCNQ5 -- Benign familial neonatal-infantile epilepsy (BFNIE)
- KCNQ5 -> KCNQ5 (transcription/translation)
- PRRT2 binds (VAMP2, STX1A, SNAP25) (PMID 25194488, 26598493)
- GIGYF1 binds KCNQ2 (PMID 36950384)
- KCNQ2 -- Self-limited familial neonatal epilepsy (SLFNE) Neonatal-onset developmental and epileptic encephalopathy (NEO-DEE)
- KCNQ2 -> KCNQ2 (transcription/translation) (PMID 20940059, 16382104)
- FGF12 binds SCN2A (PMID 21566136)
- NEDD4 binds SCN2A (PMID 15548568)
- AKAP5 binds PRKACA
- AKAP5 binds KCNQ2 (PMID 20188672)
- AKAP5 binds PRKCE (PMID 9202019)
- AKAP5 binds CALM1 (PMID 9202019)
- PRKACA -> PKA (transcription/translation)
- (TRAPPC3, TRAPPC2, TRAPPC6A) stimulates RAB11A (PMID 33277614)
- RAB11A binds GLUT3 (PMID 25526803)
- GLUT3 binds glucose (PMID 18577699)
- FGF13 binds SCN2A (PMID 19406745)
- STX1A binds KCNQ2 (PMID 16169070)
- Neurodevelopmental disorder with epilepsy -- TRAPPC3 [golgi apparatus]
- TRAPPC3 [golgi apparatus] stimulates RAB1B (PMID 34229011)
- PRKCE -> PRKCE (transcription/translation) (PMID 27312950)
- DAG1 binds PRKCE (PMID 35577811)
- IP3 binds ITPR1 (PMID 32290556)
- ITPR1 stimulates Ca²⁺ [endoplasmic reticulum] (PMID 37393815)
- Intellectual disability with seizures * suspected proven in mice models (epileptic encelopathy) -- SNAP25

Also drawn, without a connecting line: KCNQ3; KCNQ2; Na⁺; TRAPPC2 [golgi apparatus]; TRAPPC6A [golgi apparatus]; VAMP2

Gene products (30): KCNQ5, BACE1, NEDD4L, RAB1B, Nav1.2, KCNQ1, KCNQ3, TRAPPC3, PRKACA, CALM1, AKAP5, VAMP2, DAG1, TRAPPC2, SCN8A, KCNQ2, ITPR1, SCN4B, NEDD4, TRAPPC6A, FGF13, ANK3, FGF12, STX1A, SNAP25, PRKCE, SCN2A, KCNQ4, CAMK2A, RAB11A

Small molecules: IP3 (CHEBI:16595), GABA (CHEBI:16865), Ca²⁺ (CHEBI:29108), glucose (CHEBI:17234), PIP2 (CHEBI:18348), Na⁺ (CHEBI:29101)

Diagram labels: mutations in the channels lead to phenotypically similiar epilepsies - BFNE and BFNIE; cardiac cells; excitatory and inhibitory neurons; sensory outer hair cells; smooth muscle tissue and CNS; voltage gated potassium ion channels; voltage gated sodium ion channels; ubiquitination; text description; physical binding; inhibition; phosphorylation; ion channel current; transporter interaction; ubiniquation; TRAPP complex; t-SNARE complex; phosphorylation at ser178; mice model trafficking; this binding activates PKC and translocates it at the membrane where it phosphorylates SNAP25; this binding occurs at the intracellular membrane; presynaptic terminal of inhibitory or excitatory neuron
References:
- Kasteleijn-Nolst Trenité DG et al. (2015) Clinical and genetic analysis of a family with two rare reflex epilepsies. Seizure. PMID 26076849
- Harris NJ et al. (2021) Biochemical Insight into Novel Rab-GEF Activity of the Mammalian TRAPPIII Complex. J Mol Biol. PMID 34229011
- Gardella E et al. (2016) Benign infantile seizures and paroxysmal dyskinesia caused by an SCN8A mutation. Ann Neurol. PMID 26677014
- Wang Y et al. (2024) A Novel Ubiquitin Ligase Adaptor PTPRN Suppresses Seizure Susceptibility through Endocytosis of Na(V)1.2 Sodium Channels. Adv Sci (Weinh). PMID 38874331
- Seiffert S et al. (2022) Modulating effects of FGF12 variants on Na(V)1.2 and Na(V)1.6 being associated with developmental and epileptic encephalopathy and Autism spectrum disorder: A case series. EBioMedicine. PMID 36029553
- Solà C et al. (2001) The Ca2+/calmodulin system in neuronal hyperexcitability. Int J Biochem Cell Biol. PMID 11331200
- Wadsworth PA et al. (2020) JAK2 regulates Nav1.6 channel function via FGF14(Y158) phosphorylation. Biochim Biophys Acta Mol Cell Res. PMID 32599005
- Lau CG et al. (2010) SNAP-25 is a target of protein kinase C phosphorylation critical to NMDA receptor trafficking. J Neurosci. PMID 20053906
- . PMID 31928904
- Zhang H et al. (2003) PIP(2) activates KCNQ channels, and its hydrolysis underlies receptor-mediated inhibition of M currents. Neuron. PMID 12670425
- Ebrahimi-Fakhari D et al. (2015) The evolving spectrum of PRRT2-associated paroxysmal diseases. Brain. PMID 26598493
- Rosker C et al. (2007) The TTX metabolite 4,9-anhydro-TTX is a highly specific blocker of the Na(v1.6) voltage-dependent sodium channel. Am J Physiol Cell Physiol. PMID 17522141
- Wang JJ et al. (2016) KCNQ potassium channels in sensory system and neural circuits. Acta Pharmacol Sin. PMID 26687932
- Patel RR et al. (2016) Aberrant epilepsy-associated mutant Nav1.6 sodium channel activity can be targeted with cannabidiol. Brain. PMID 27267376
- Wagnon JL et al. (2015) Recurrent and Non-Recurrent Mutations of SCN8A in Epileptic Encephalopathy. Front Neurol. PMID 26029160
- Schoorlemmer J et al. (2001) Fibroblast growth factor homologous factors are intracellular signaling proteins. Curr Biol. PMID 11378392
- Howell VM et al. (2007) Evidence for a direct role of the disease modifier SCNM1 in splicing. Hum Mol Genet. PMID 17656373
- Gutman GA et al. (2005) International Union of Pharmacology. LIII. Nomenclature and molecular relationships of voltage-gated potassium channels. Pharmacol Rev. PMID 16382104s
- Heron SE et al. (2002) Sodium-channel defects in benign familial neonatal-infantile seizures. Lancet. PMID 12243921
- Baek JH et al. (2014) Reciprocal changes in phosphorylation and methylation of mammalian brain sodium channels in response to seizures. J Biol Chem. PMID 24737319
- Ogino K et al. (2015) RING finger protein 121 facilitates the degradation and membrane localization of voltage-gated sodium channels. Proc Natl Acad Sci U S A. PMID 25691753
- Reddy Chichili VP et al. (2013) Structural basis for the modulation of the neuronal voltage-gated sodium channel NaV1.6 by calmodulin. Sci Rep. PMID 23942337
- Veeramah KR et al. (2012) De novo pathogenic SCN8A mutation identified by whole-genome sequencing of a family quartet affected by infantile epileptic encephalopathy and SUDEP. Am J Hum Genet. PMID 22365152
- Franchi F et al. (2023) The intramembrane COOH-terminal domain of PRRT2 regulates voltage-dependent Na(+) channels. J Biol Chem. PMID 36958475
- Simó A et al. (2019) nPKCε Mediates SNAP-25 Phosphorylation of Ser-187 in Basal Conditions and After Synaptic Activity at the Neuromuscular Junction. Mol Neurobiol. PMID 30607888
- . PMID 20053906
- Löwe J et al. (1999) Tubulin-like protofilaments in Ca2+-induced FtsZ sheets. EMBO J. PMID 10228151
- Stelzl U et al. (2005) A human protein-protein interaction network: a resource for annotating the proteome. Cell. PMID 16169070
- Gilchrist J et al. (2013) Crystallographic insights into sodium-channel modulation by the β4 subunit. Proc Natl Acad Sci U S A. PMID 24297919
- Dvorak NM et al. (2021) Pharmacological Inhibition of Wee1 Kinase Selectively Modulates the Voltage-Gated Na(+) Channel 1.2 Macromolecular Complex. Cells. PMID 34831326
- Simpson IA et al. (2008) The facilitative glucose transporter GLUT3: 20 years of distinction. Am J Physiol Endocrinol Metab. PMID 18577699
- Wen H et al. (2002) Calmodulin is an auxiliary subunit of KCNQ2/3 potassium channels. J Neurosci. PMID 12223552
- Loranger SS et al. (2002) SNAP-25 traffics to the plasma membrane by a syntaxin-independent mechanism. J Biol Chem. PMID 12114505
- Pintacuda G et al. (2023) Protein interaction studies in human induced neurons indicate convergent biology underlying autism spectrum disorders. Cell Genom. PMID 36950384
- Valente P et al. (2023) A Push-Pull Mechanism Between PRRT2 and β4-subunit Differentially Regulates Membrane Exposure and Biophysical Properties of NaV1.2 Sodium Channels. Mol Neurobiol. PMID 36441479
- Küry S et al. (2017) De Novo Mutations in Protein Kinase Genes CAMK2A and CAMK2B Cause Intellectual Disability. Am J Hum Genet. PMID 29100089
- Gersbacher MT et al. (2010) Identification of BACE1 cleavage sites in human voltage-gated sodium channel beta 2 subunit. Mol Neurodegener. PMID 21182789
- Gutman GA et al. (2005) International Union of Pharmacology. LIII. Nomenclature and molecular relationships of voltage-gated potassium channels. Pharmacol Rev. PMID 16382104
- Kim DY et al. (2007) BACE1 regulates voltage-gated sodium channels and neuronal activity. Nat Cell Biol. PMID 17576410
- O'Brien JE et al. (2013) Sodium channel SCN8A (Nav1.6): properties and de novo mutations in epileptic encephalopathy and intellectual disability. Front Genet. PMID 24194747
- Katti SS et al. (2022) Structural anatomy of Protein Kinase C C1 domain interactions with diacylglycerol and other agonists. Nat Commun. PMID 35577811
- Pan Y et al. (2020) S-Palmitoylation of the sodium channel Nav1.6 regulates its activity and neuronal excitability. J Biol Chem. PMID 32161114
- Ekberg J et al. (2007) Regulation of the voltage-gated K(+) channels KCNQ2/3 and KCNQ3/5 by ubiquitination.Novel role for Nedd4-2. J Biol Chem. PMID 17322297
- Cooper EC (2011) Made for "anchorin": Kv7.2/7.3 (KCNQ2/KCNQ3) channels and the modulation of neuronal excitability in vertebrate axons. Semin Cell Dev Biol. PMID 20940059
- Singh SP et al. (2022) Behavior of KCNQ Channels in Neural Plasticity and Motor Disorders. Membranes (Basel). PMID 35629827
- Johnson CN et al. (2018) A Mechanism of Calmodulin Modulation of the Human Cardiac Sodium Channel. Structure. PMID 29606593
- Zybura AS et al. (2022) CaMKII Inhibition Attenuates Distinct Gain-of-Function Effects Produced by Mutant Nav1.6 Channels and Reduces Neuronal Excitability. Cells. PMID 35805192
- James TF et al. (2015) The Nav1.2 channel is regulated by GSK3. Biochim Biophys Acta. PMID 25615535
- Wall ME et al. (1997) Motions of calmodulin characterized using both Bragg and diffuse X-ray scattering. Structure. PMID 9438860
- Boczek NJ et al. (2016) Spectrum and Prevalence of CALM1-, CALM2-, and CALM3-Encoded Calmodulin Variants in Long QT Syndrome and Functional Characterization of a Novel Long QT Syndrome-Associated Calmodulin Missense Variant, E141G. Circ Cardiovasc Genet. PMID 26969752
- Butler KM et al. (2017) De novo and inherited SCN8A epilepsy mutations detected by gene panel analysis. Epilepsy Res. PMID 27875746
- . PMID 18172504
- Wang C et al. (2011) Identification of novel interaction sites that determine specificity between fibroblast growth factor homologous factors and voltage-gated sodium channels. J Biol Chem. PMID 21566136
- Ahn M et al. (2007) Regulation of Na(v)1.2 channels by brain-derived neurotrophic factor, TrkB, and associated Fyn kinase. J Neurosci. PMID 17959796
- Jenkins ML et al. (2020) The substrate specificity of the human TRAPPII complex's Rab-guanine nucleotide exchange factor activity. Commun Biol. PMID 33277614
- Penas C et al. (2015) GSK3 inhibitors stabilize Wee1 and reduce cerebellar granule cell progenitor proliferation. Cell Cycle. PMID 25616418
- Scruggs SB et al. (2016) PRKCE gene encoding protein kinase C-epsilon-Dual roles at sarcomeres and mitochondria in cardiomyocytes. Gene. PMID 27312950
- Rougier JS et al. (2005) Molecular determinants of voltage-gated sodium channel regulation by the Nedd4/Nedd4-like proteins. Am J Physiol Cell Physiol. PMID 15548568
- Nobile C et al. (2014) PRRT2: a major cause of infantile epilepsy and other paroxysmal disorders of childhood. Prog Brain Res. PMID 25194488
- Goldin AL et al. (2000) Nomenclature of voltage-gated sodium channels. Neuron. PMID 11144347
- Baker MR et al. (2023) Understanding IP(3)R channels: From structural underpinnings to ligand-dependent conformational landscape. Cell Calcium. PMID 37393815
- Hoshi N et al. (2010) Interaction with AKAP79 modifies the cellular pharmacology of PKC. Mol Cell. PMID 20188672
- Thompson CH et al. (2023) Epilepsy-associated SCN2A (NaV1.2) variants exhibit diverse and complex functional properties. J Gen Physiol. PMID 37578743
- Zybura AS et al. (2020) CaMKII enhances voltage-gated sodium channel Nav1.6 activity and neuronal excitability. J Biol Chem. PMID 32611770
- Wu X et al. (2021) Calmodulin Interactions with Voltage-Gated Sodium Channels. Int J Mol Sci. PMID 34575961
- Wayman GA et al. (2008) Calmodulin-kinases: modulators of neuronal development and plasticity. Neuron. PMID 18817731
- Pan Z et al. (2006) A common ankyrin-G-based mechanism retains KCNQ and NaV channels at electrically active domains of the axon. J Neurosci. PMID 16525039
- Goetz R et al. (2009) Crystal structure of a fibroblast growth factor homologous factor (FHF) defines a conserved surface on FHFs for binding and modulation of voltage-gated sodium channels. J Biol Chem. PMID 19406745
- Faux MC et al. (1997) Regulation of the AKAP79-protein kinase C interaction by Ca2+/Calmodulin. J Biol Chem. PMID 9202019
- . PMID 25526803
- Gambardella J et al. (2020) Inositol 1,4,5-Trisphosphate Receptors in Human Disease: A Comprehensive Update. J Clin Med. PMID 32290556
- Shavkunov AS et al. (2013) The fibroblast growth factor 14·voltage-gated sodium channel complex is a new target of glycogen synthase kinase 3 (GSK3). J Biol Chem. PMID 23640885